DTDP-L-rhamnose biosynthesis in Lysobacter antibioticus

Class: Carbohydrate biosynthesis. Proteins placed by automatic annotation (unreviewed entries).

Member: dTDP-4-dehydrorhamnose 3,5-epimerase (EC 5.1.3.13). Genes: rfbC (LA76x_1680, A0A0S2F8G0)
  dTDP-4-dehydro-6-deoxy-alpha-D-glucose = dTDP-4-dehydro-beta-L-rhamnose [RHEA:16969]
Member: dTDP-4-dehydrorhamnose reductase (EC 1.1.1.133). Genes: rfbD (LA76x_1681, A0A0S2F8R3)
  dTDP-beta-L-rhamnose + NADP(+) = dTDP-4-dehydro-beta-L-rhamnose + NADPH + H(+) [RHEA:21796]
